Organism: Sorghum bicolor
Source: MapMan bin assignment (PLAZA 5.0)

Transporter (1):
- LOC8055039 (protein DETOXIFICATION 46, chloroplastic)

MapMan bin: Phytohormone action > salicylic acid > transport
Identifier: 11.8.4
Parent bin: Phytohormone action > salicylic acid
Child terms with annotated genes: Phytohormone action > salicylic acid > transport > salicylic acid transporter (EDS5) (1)
